A KEGG organism pathway
Organism: Sulfurospirillum multivorans (Prokaryotes > Bacteria > Campylobacterota > Sulfurospirillum)
Projected from a reference pathway through KEGG orthologs, so not all of it need apply to this organism.

[Reaction sequence 1]
(1) L-Aspartate => 4-Phospho-L-aspartate. ATP + L-Aspartate <=> ADP + 4-Phospho-L-aspartate (R00480, EC 2.7.2.4). Catalysed by aspartate kinase: lysC (SMUL_1959).
(2) 4-Phospho-L-aspartate => L-Aspartate 4-semialdehyde. L-Aspartate 4-semialdehyde + Orthophosphate + NADP+ <=> 4-Phospho-L-aspartate + NADPH + H+ (R02291, EC 1.2.1.11). Catalysed by aspartate-semialdehyde dehydrogenase: asd (SMUL_0401).
(3) L-Aspartate 4-semialdehyde => (2S,4S)-4-Hydroxy-2,3,4,5-tetrahydrodipicolinate. L-Aspartate 4-semialdehyde + Pyruvate <=> (2S,4S)-4-Hydroxy-2,3,4,5-tetrahydrodipicolinate + H2O (R10147, EC 4.3.3.7). Catalysed by 4-hydroxy-tetrahydrodipicolinate synthase: dapA (SMUL_1470).
(4) (2S,4S)-4-Hydroxy-2,3,4,5-tetrahydrodipicolinate => 2,3,4,5-Tetrahydrodipicolinate. 2,3,4,5-Tetrahydrodipicolinate + NAD+ + H2O <=> (2S,4S)-4-Hydroxy-2,3,4,5-tetrahydrodipicolinate + NADH + H+ (R04198, EC 1.17.1.8). Catalysed by 4-hydroxy-tetrahydrodipicolinate reductase: dapB (SMUL_0234). Alternatively: 2,3,4,5-Tetrahydrodipicolinate + NADP+ + H2O <=> (2S,4S)-4-Hydroxy-2,3,4,5-tetrahydrodipicolinate + NADPH + H+ (R04199, EC 1.17.1.8). Catalysed by 4-hydroxy-tetrahydrodipicolinate reductase: dapB.
(5) 2,3,4,5-Tetrahydrodipicolinate => N-Succinyl-2-L-amino-6-oxoheptanedioate. Succinyl-CoA + 2,3,4,5-Tetrahydrodipicolinate + H2O <=> CoA + N-Succinyl-2-L-amino-6-oxoheptanedioate (R04365, EC 2.3.1.117). Catalysed by 2,3,4,5-tetrahydropyridine-2,6-dicarboxylate N-succinyltransferase: dapD (SMUL_2401).
(6) N-Succinyl-2-L-amino-6-oxoheptanedioate <=> N-Succinyl-LL-2,6-diaminoheptanedioate. N-Succinyl-LL-2,6-diaminoheptanedioate + 2-Oxoglutarate <=> N-Succinyl-2-L-amino-6-oxoheptanedioate + L-Glutamate (R04475, EC 2.6.1.17). Catalysed by acetylornithine/N-succinyldiaminopimelate aminotransferase: argD (SMUL_1115).
(7) N-Succinyl-LL-2,6-diaminoheptanedioate => LL-2,6-Diaminoheptanedioate. N-Succinyl-LL-2,6-diaminoheptanedioate + H2O <=> Succinate + LL-2,6-Diaminoheptanedioate (R02734, EC 3.5.1.18). Catalysed by succinyl-diaminopimelate desuccinylase: dapE (SMUL_0665).
(8) LL-2,6-Diaminoheptanedioate <=> meso-2,6-Diaminoheptanedioate (R02735, EC 5.1.1.7). Catalysed by diaminopimelate epimerase: dapF (SMUL_0126).
(9) meso-2,6-Diaminoheptanedioate => L-Lysine. meso-2,6-Diaminoheptanedioate <=> L-Lysine + CO2 (R00451, EC 4.1.1.20). Catalysed by diaminopimelate decarboxylase: lysA (SMUL_0293).

[Further reactions]
* 2-Oxoadipate <=> L-2-Aminoadipate. L-2-Aminoadipate + 2-Oxoglutarate <=> 2-Oxoadipate + L-Glutamate (R01939, EC 2.6.1.39). Catalysed by 2-aminoadipate transaminase: SMUL_2283.
* meso-2,6-Diaminoheptanedioate => UDP-N-acetylmuramoyl-L-alanyl-gamma-D-glutamyl-meso-2,6-diaminopimelate. ATP + UDP-N-acetylmuramoyl-L-alanyl-D-glutamate + meso-2,6-Diaminoheptanedioate <=> ADP + Orthophosphate + UDP-N-acetylmuramoyl-L-alanyl-gamma-D-glutamyl-meso-2,6-diaminopimelate (R02788, EC 6.3.2.13). Catalysed by UDP-N-acetylmuramoyl-L-alanyl-D-glutamate--2,6-diaminopimelate ligase: murE (SMUL_2674).
* UDP-N-acetylmuramoyl-L-alanyl-gamma-D-glutamyl-meso-2,6-diaminopimelate => UDP-N-acetylmuramoyl-L-alanyl-D-glutamyl-6-carboxy-L-lysyl-D-alanyl-D-alanine. ATP + UDP-N-acetylmuramoyl-L-alanyl-gamma-D-glutamyl-meso-2,6-diaminopimelate + D-Alanyl-D-alanine <=> ADP + Orthophosphate + UDP-N-acetylmuramoyl-L-alanyl-D-glutamyl-6-carboxy-L-lysyl-D-alanyl-D-alanine (R04617, EC 6.3.2.10). Catalysed by UDP-N-acetylmuramoyl-tripeptide--D-alanyl-D-alanine ligase: SMUL_1482.
* L-Homoserine <=> L-Aspartate 4-semialdehyde. L-Homoserine + NAD+ <=> L-Aspartate 4-semialdehyde + NADH + H+ (R01773, EC 1.1.1.3). Catalysed by homoserine dehydrogenase: hom (SMUL_0230).
* L-Homoserine <=> L-Aspartate 4-semialdehyde. L-Homoserine + NADP+ <=> L-Aspartate 4-semialdehyde + NADPH + H+ (R01775, EC 1.1.1.3). Catalysed by homoserine dehydrogenase: hom.

This pathway is Lysine biosynthesis - Sulfurospirillum multivorans.
KEGG pathway smul00300
Class: Metabolism > Amino acid metabolism

[Modules complete in this genome]
* Lysine biosynthesis, succinyl-DAP pathway, aspartate => lysine (M00016)
